Glycerophospholipid metabolism in Micromonospora pallida

Class: Membrane lipid metabolism. Proteins placed by automatic annotation (unreviewed entries).

Member: glycerol-3-phosphate dehydrogenase [NAD(P)(+)] (EC 1.1.1.94); glycerol-3-phosphate dehydrogenase (NAD(+)) (EC 1.1.1.8). Genes: gpsA (GA0074692_3722, A0A1C6SXL2)
  sn-glycerol 3-phosphate + NAD(+) = dihydroxyacetone phosphate + NADH + H(+) [RHEA:11092]
  sn-glycerol 3-phosphate + NADP(+) = dihydroxyacetone phosphate + NADPH + H(+) [RHEA:11096]
